# Dusp7
Organism: Mus musculus (translated from human by orthology)
Identifier: Q91Z46
Protein name: Dual specificity protein phosphatase 7

Regulation collected from pathway and interaction resources:
Mapk1 (Mitogen-activated protein kinase 1) acts on Dusp7 [HINT, HPRD, PhosphoPoint; PMID 33961781, 9788880]
Mapk14 (Mitogen-activated protein kinase 14) acts on Dusp7 [HINT, HPRD, PhosphoPoint; PMID 33961781, 9788880]
Mapk8 acts on Dusp7 [HPRD, PhosphoPoint; PMID 9788880]